palmitate biosynthesis II (type II fatty acid synthase)

Organism: Lactococcus lactis 1064-C11
Source: Lactococcus_lactis_1064_C11_PGDB PathoLogic 1.0 (computationally predicted pathway/genome database)

Identifier: PWY-5971
Synonyms: palmitate biosynthesis II (bacteria and plant cytoplasm)
Pathway class: Palmitate Biosynthesis
Linked pathways: an acetoacetyl-[acp] -> fatty acid biosynthesis initiation (type II)
Evidence: computational

Steps:
1. an acetoacetyl-[acp] + NADPH + H+ => a (3R)-3-hydroxybutanoyl-[acp] + NADP+ (EC 1.1.1.100; RXN-9514)
   enzyme: 3-oxoacyl-[acyl-carrier-protein] reductase FabG, encoded by fabG_1 (PPHIGDPK_00060), fabG_2 (PPHIGDPK_02026)
2. a (3R)-3-hydroxybutanoyl-[acp] => H2O + a (2E)-but-2-enoyl-[acp] (EC 4.2.1.59; 4.2.1.58-RXN)
   enzyme: 3-hydroxyacyl-[acyl-carrier-protein] dehydratase FabZ, encoded by fabZ_2 (PPHIGDPK_02023), fabZ_1 (PPHIGDPK_00697)
3. a (2E)-but-2-enoyl-[acp] + NADH + H+ => a butanoyl-[acp] + NAD+ (EC 1.3.1.9; RXN-9657)
   enzyme: Enoyl-[acyl-carrier-protein] reductase [NADH] FabI, encoded by fabI (PPHIGDPK_00698)
4. a butanoyl-[acp] + a malonyl-[acp] + H+ => a 3-oxohexanoyl-[acp] + CO2 + a soluble [acyl-carrier protein] (EC 2.3.1.179, 2.3.1.41; RXN-9516)
   enzyme: 3-oxoacyl-[acyl-carrier-protein] synthase 2, encoded by fabF (PPHIGDPK_02025)
5. a 3-oxohexanoyl-[acp] + NADPH + H+ => a (3R)-3-hydroxyhexanoyl-[acp] + NADP+ (EC 1.1.1.100; RXN-9518)
   enzyme: 3-oxoacyl-[acyl-carrier-protein] reductase FabG, encoded by fabG_1 (PPHIGDPK_00060), fabG_2 (PPHIGDPK_02026)
6. a (3R)-3-hydroxyhexanoyl-[acp] => a (2E)-hex-2-enoyl-[acp] + H2O (EC 4.2.1.59; RXN-9520)
   enzyme: 3-hydroxyacyl-[acyl-carrier-protein] dehydratase FabZ, encoded by fabZ_2 (PPHIGDPK_02023), fabZ_1 (PPHIGDPK_00697)
7. a (2E)-hex-2-enoyl-[acp] + NADH + H+ => a hexanoyl-[acp] + NAD+ (EC 1.3.1.9; RXN-9658)
   enzyme: Enoyl-[acyl-carrier-protein] reductase [NADH] FabI, encoded by fabI (PPHIGDPK_00698)
8. a hexanoyl-[acp] + a malonyl-[acp] + H+ => a 3-oxooctanoyl-[acp] + CO2 + a soluble [acyl-carrier protein] (EC 2.3.1.179, 2.3.1.41; RXN-9523)
   enzyme: 3-oxoacyl-[acyl-carrier-protein] synthase 2, encoded by fabF (PPHIGDPK_02025)
9. a 3-oxooctanoyl-[acp] + NADPH + H+ => a (3R)-3-hydroxyoctanoyl-[acp] + NADP+ (EC 1.1.1.100; RXN-9524)
   enzyme: 3-oxoacyl-[acyl-carrier-protein] reductase FabG, encoded by fabG_1 (PPHIGDPK_00060), fabG_2 (PPHIGDPK_02026)
10. a (3R)-3-hydroxyoctanoyl-[acp] => a (2E)-oct-2-enoyl-[acp] + H2O (EC 4.2.1.59; 4.2.1.59-RXN)
   enzyme: 3-hydroxyacyl-[acyl-carrier-protein] dehydratase FabZ, encoded by fabZ_2 (PPHIGDPK_02023), fabZ_1 (PPHIGDPK_00697)
11. a (2E)-oct-2-enoyl-[acp] + NADH + H+ => an octanoyl-[acp] + NAD+ (EC 1.3.1.9; RXN-9659)
   enzyme: Enoyl-[acyl-carrier-protein] reductase [NADH] FabI, encoded by fabI (PPHIGDPK_00698)
12. an octanoyl-[acp] + a malonyl-[acp] + H+ => a 3-oxodecanoyl-[acp] + CO2 + a soluble [acyl-carrier protein] (EC 2.3.1.179, 2.3.1.41; RXN-9527)
   enzyme: 3-oxoacyl-[acyl-carrier-protein] synthase 2, encoded by fabF (PPHIGDPK_02025)
13. a 3-oxodecanoyl-[acp] + NADPH + H+ => a (3R)-3-hydroxydecanoyl-[acp] + NADP+ (EC 1.1.1.100; RXN-9528)
   enzyme: 3-oxoacyl-[acyl-carrier-protein] reductase FabG, encoded by fabG_1 (PPHIGDPK_00060), fabG_2 (PPHIGDPK_02026)
14. a (3R)-3-hydroxydecanoyl-[acp] => a (2E)-dec-2-enoyl-[acp] + H2O (EC 4.2.1.59; RXN-9655)
   enzyme: 3-hydroxyacyl-[acyl-carrier-protein] dehydratase FabZ, encoded by fabZ_2 (PPHIGDPK_02023), fabZ_1 (PPHIGDPK_00697)
15. a (2E)-dec-2-enoyl-[acp] + NADH + H+ => a decanoyl-[acp] + NAD+ (EC 1.3.1.9; RXN-9660)
   enzyme: Enoyl-[acyl-carrier-protein] reductase [NADH] FabI, encoded by fabI (PPHIGDPK_00698)
16. a decanoyl-[acp] + a malonyl-[acp] + H+ => a 3-oxododecanoyl-[acp] + CO2 + a soluble [acyl-carrier protein] (EC 2.3.1.179, 2.3.1.41; RXN-9531)
   enzyme: 3-oxoacyl-[acyl-carrier-protein] synthase 2, encoded by fabF (PPHIGDPK_02025)
17. a 3-oxododecanoyl-[acp] + NADPH + H+ => a (3R)-3-hydroxydodecanoyl-[acp] + NADP+ (EC 1.1.1.100; RXN-9532)
   enzyme: 3-oxoacyl-[acyl-carrier-protein] reductase FabG, encoded by fabG_1 (PPHIGDPK_00060), fabG_2 (PPHIGDPK_02026)
18. a (3R)-3-hydroxydodecanoyl-[acp] => a (2E)-dodec-2-enoyl-[acp] + H2O (EC 4.2.1.59; RXN-9533)
   enzyme: 3-hydroxyacyl-[acyl-carrier-protein] dehydratase FabZ, encoded by fabZ_2 (PPHIGDPK_02023), fabZ_1 (PPHIGDPK_00697)
19. a (2E)-dodec-2-enoyl-[acp] + NADH + H+ => a dodecanoyl-[acp] + NAD+ (EC 1.3.1.9; RXN-9661)
   enzyme: Enoyl-[acyl-carrier-protein] reductase [NADH] FabI, encoded by fabI (PPHIGDPK_00698)
20. a dodecanoyl-[acp] + a malonyl-[acp] + H+ => a 3-oxotetradecanoyl-[acp] + CO2 + a soluble [acyl-carrier protein] (EC 2.3.1.41, 2.3.1.179; RXN-9535)
   enzyme: 3-oxoacyl-[acyl-carrier-protein] synthase 2, encoded by fabF (PPHIGDPK_02025)
21. a 3-oxotetradecanoyl-[acp] + NADPH + H+ => a (3R)-3-hydroxytetradecanoyl-[acp] + NADP+ (EC 1.1.1.100; RXN-9536)
   enzyme: 3-oxoacyl-[acyl-carrier-protein] reductase FabG, encoded by fabG_1 (PPHIGDPK_00060), fabG_2 (PPHIGDPK_02026)
22. a (3R)-3-hydroxytetradecanoyl-[acp] => a (2E)-tetradec-2-enoyl-[acp] + H2O (EC 4.2.1.59; RXN-9537)
   enzyme: 3-hydroxyacyl-[acyl-carrier-protein] dehydratase FabZ, encoded by fabZ_2 (PPHIGDPK_02023), fabZ_1 (PPHIGDPK_00697)
23. a (2E)-tetradec-2-enoyl-[acp] + NADH + H+ => a myristoyl-[acp] + NAD+ (EC 1.3.1.9; RXN-9662)
   enzyme: Enoyl-[acyl-carrier-protein] reductase [NADH] FabI, encoded by fabI (PPHIGDPK_00698)
24. a myristoyl-[acp] + a malonyl-[acp] + H+ => a 3-oxohexadecanoyl-[acp] + CO2 + a soluble [acyl-carrier protein] (EC 2.3.1.179, 2.3.1.41; RXN-9539)
   enzyme: 3-oxoacyl-[acyl-carrier-protein] synthase 2, encoded by fabF (PPHIGDPK_02025)
25. a 3-oxohexadecanoyl-[acp] + NADPH + H+ => a (3R)-3-hydroxyhexadecanoyl-[acp] + NADP+ (EC 1.1.1.100; RXN-9540)
   enzyme: 3-oxoacyl-[acyl-carrier-protein] reductase FabG, encoded by fabG_1 (PPHIGDPK_00060), fabG_2 (PPHIGDPK_02026)
26. a (3R)-3-hydroxyhexadecanoyl-[acp] => H2O + a (2E)-hexadec-2-enoyl-[acp] (EC 4.2.1.59; 4.2.1.61-RXN)
   enzyme: 3-hydroxyacyl-[acyl-carrier-protein] dehydratase FabZ, encoded by fabZ_2 (PPHIGDPK_02023), fabZ_1 (PPHIGDPK_00697)
27. a (2E)-hexadec-2-enoyl-[acp] + NADH + H+ => a palmitoyl-[acp] + NAD+ (EC 1.3.1.9; RXN-9663)
   enzyme: Enoyl-[acyl-carrier-protein] reductase [NADH] FabI, encoded by fabI (PPHIGDPK_00698)
28. a palmitoyl-[acp] + H2O => palmitate + a soluble [acyl-carrier protein] + H+ (EC 3.1.2.14; RXN-9549)
   no enzyme is linked to this step in the database
29. palmitate + coenzyme A + ATP => palmitoyl-CoA + diphosphate + AMP (EC 6.2.1.3; RXN-9623)
   enzyme: putative acyl--CoA ligase YhfT, encoded by yhfT (PPHIGDPK_00056)
   enzyme: Long-chain-fatty-acid--CoA ligase, encoded by fadD (PPHIGDPK_00548)
30. a dodecanoyl-[acp] + H2O => a soluble [acyl-carrier protein] + laurate + H+ (EC 3.1.2.21; 3.1.2.21-RXN)
   no enzyme is linked to this step in the database
   follows step 19
31. laurate + coenzyme A + ATP => lauroyl-CoA + diphosphate + AMP (EC 6.2.1.2, 6.2.1.3; RXN-16393)
   enzyme: putative acyl--CoA ligase YhfT, encoded by yhfT (PPHIGDPK_00056)
   enzyme: Long-chain-fatty-acid--CoA ligase, encoded by fadD (PPHIGDPK_00548)

Genes (8): fabG_1, fabG_2, fabZ_2, fabZ_1, fabI, fabF, yhfT, fadD
